One subsystem of Corynebacterium-Pseudopelargi (paromita98/RECONSTRUCTION-OF-GENOME-SCALE-METABOLIC-MODEL), a genome-scale metabolic model of Corynebacterium pseudopelargi: 4 reactions.

1. L-Arginine,NADPH:oxygen oxidoreductase (nitric-oxide-forming), EC 1.14.13.39
   3 O2 + NADPH + 2 L-Arginine => 2 H2O + H+ + NADP + 2 Citrulline + 2 NO  (cytosol)

2. L-Arginine,NADPH:oxygen oxidoreductase (N-(omega)-hydroxyarginine-forming), EC 1.14.13.39
   H+ + O2 + NADPH + L-Arginine => H2O + NADP + N-(omega)-Hydroxyarginine  (cytosol)

3. N-(omega)-Hydroxyarginine,NADPH:oxygen oxidoreductase, EC 1.14.13.39
   2 O2 + NADPH + 2 N-(omega)-Hydroxyarginine => 2 H2O + H+ + NADP + 2 Citrulline + 2 NO  (cytosol)

4. L-Arginine,NADPH:oxygen oxidoreductase (nitric-oxide-forming), EC 1.14.13.39
   H+ + 4 O2 + 3 NADPH + 2 L-Arginine => 4 H2O + 3 NADP + 2 Citrulline + 2 NO  (cytosol)

Subsystem: nitric oxide biosynthesis I (plants)